# Solute transport > carrier-mediated transport > TOC superfamily > sugar efflux transporter (SWEET)

Organism: Marchantia polymorpha
Source: MapMan bin assignment (MapMan store resource 538)

Genes assigned to this bin (10):
mapoly1225s0001, mapoly0043s0017, mapoly0050s0039, mapoly0100s0004, mapoly0239s0009, mapoly0150s0010, mapoly0030s0123, mapoly1635s0001, mapoly0003s0269, mapoly0024s0143

Identifier: 24.2.6.1
Parent bin: Solute transport > carrier-mediated transport > TOC superfamily
